One subsystem of Path2Models BMID000000141392, a genome-scale metabolic model of Trichoplax adhaerens: 17 reactions and 22 genes.
The model assigns no subsystems; reactions are grouped by the KEGG pathway of their KEGG reaction, so a group may be only a fragment of its pathway. Arrows are two-way because the pipeline did not curate directions.

- H(+) + 6-methylthiopurine + S-adenosyl-L-homocysteine ⇌ purine-6-thiol + S-adenosyl-L-methionine in the intracellular. S-Adenosyl-L-methionine:thiopurine S-methyltransferase (EC 2.1.1.67), encoded by TRIADDRAFT_58745 or TRIADDRAFT_58746 or TRIADDRAFT_60802.
- 2 hydrogen peroxide + 6-Thiourate ⇌ purine-6-thiol + 2 H2O + 2 dioxygen in the intracellular. 6-mercaptopurin:oxygen oxidoreductase (EC 1.17.3.2), encoded by TRIADDRAFT_26553 or TRIADDRAFT_27111.
- glutaraldehyde + 2 H2O + 2 an oxidized flavoprotein + NPC ⇌ 2 a reduced flavoprotein + 2 dioxygen + Irinotecan in the intracellular. R08257 (EC 1.14.14.1), encoded by TRIADDRAFT_13664.
- APC ⇌ Irinotecan in the intracellular. R08256 (EC 1.14.14.1), encoded by TRIADDRAFT_13664.
- H(+) + S-adenosyl-L-homocysteine + 6-Methylthioinosine-5'-monophosphate ⇌ S-adenosyl-L-methionine + 6-Thioinosine 5'-monophosphate in the intracellular. S-adenosyl-L-methionine:6-thioinosine 5'-monophosphate S-methyltransferase (EC 2.1.1.67), encoded by TRIADDRAFT_58745 or TRIADDRAFT_58746 or TRIADDRAFT_60802.
- H2O + 6-Thioinosine-5'-triphosphate ⇌ H(+) + diphosphate(3-) + 6-Thioinosine 5'-monophosphate in the intracellular. inosine triphosphate pyrophosphatase (EC 3.6.1.19), encoded by TRIADDRAFT_21568.
- H2O + NAD(+) + 6-Thioinosine 5'-monophosphate ⇌ H(+) + NADH(2-) + 6-Thioxanthine 5'-monophosphate in the intracellular. 6-thioinosine 5'-monophosphate:NAD+ oxidoreductase (EC 1.1.1.205), encoded by TRIADDRAFT_50297.
- H2O + ATP + L-glutamine zwitterion + 6-Thioxanthine 5'-monophosphate ⇌ 2 H(+) + diphosphate(3-) + AMP + L-glutamate + 6-Thioguanosine monophosphate in the intracellular. 6-thioxanthine 5'-monophosphate:L-glutamine amido-ligase (AMP-forming) (EC 6.3.5.2), encoded by TRIADDRAFT_26341.
- H(+) + S-adenosyl-L-homocysteine + 6-Methylthioguanosine monophosphate ⇌ S-adenosyl-L-methionine + 6-Thioguanosine monophosphate in the intracellular. S-adenosyl-L-methionine:6-thioguanosine monophosphate S-methyltransferase (EC 2.1.1.67), encoded by TRIADDRAFT_58745 or TRIADDRAFT_58746 or TRIADDRAFT_60802.
- 5-phosphoribosyl diphosphate + 5-FU ⇌ diphosphate(3-) + 5-Fluorouridine monophosphate in the intracellular. 5-fluorouridine monophosphate:diphosphate phospho-alpha-D-ribosyl-transferase (EC 2.4.2.10, 2.4.2.9), encoded by TRIADDRAFT_51535.
- ATP + 5-fluorouridine ⇌ ADP + 5-Fluorouridine monophosphate in the intracellular. ATP:5-fluorouridine 5'-phosphotransferase (EC 2.7.1.48), encoded by TRIADDRAFT_20888 or TRIADDRAFT_50478.
- 5-fluorouridine + phosphate ⇌ alpha-D-ribose 1-phosphate(2-) + 5-FU in the intracellular. 5-fluorouridine:phosphate alpha-D-ribosyltransferase (EC 2.4.2.3), encoded by TRIADDRAFT_31186.
- H2O + 5,6-Dihydro-5-fluorouracil ⇌ H(+) + 2-Fluoro-3-ureidopropionic acid in the intracellular. 5,6-dihydro-5-fluorouracil amidohydrolase (EC 3.5.2.2), encoded by TRIADDRAFT_63495.
- 2 H(+) + H2O + 2-Fluoro-3-ureidopropionic acid ⇌ alpha-Fluoro-beta-alanine + CO(2) + NH4(+) in the intracellular. alpha-fluoro-beta-ureidopropionic acid amidohydrolase (EC 3.5.1.6), encoded by TRIADDRAFT_26813.
- H(+) + H2O + 5'-Deoxy-5-fluorocytidine ⇌ NH4(+) + 5'-Deoxy-5-fluorouridine in the intracellular. 5'-deoxy-5-fluorocytidine aminohydrolase (EC 3.5.4.5), encoded by TRIADDRAFT_27098.
- H(+) + F-dUMP + ADP ⇌ ATP + 5-fluoro-2'-deoxyuridine in the intracellular. ATP:5-fluorodeoxyuridine 5'-phosphotransferase (EC 2.7.1.21), encoded by TRIADDRAFT_23783 or TRIADDRAFT_31584 or TRIADDRAFT_53594.
- H(+) + UDP + SN-38G ⇌ SN-38 + UDP-alpha-D-glucuronate(3-) in the intracellular. R08259 (EC 2.4.1.17), encoded by TRIADDRAFT_54143 or TRIADDRAFT_54724 or TRIADDRAFT_54725.

Genes: TRIADDRAFT_58745, TRIADDRAFT_58746, TRIADDRAFT_60802, TRIADDRAFT_26341, TRIADDRAFT_21568, TRIADDRAFT_26553, TRIADDRAFT_27111, TRIADDRAFT_31186, TRIADDRAFT_63495, TRIADDRAFT_26813, TRIADDRAFT_51535, TRIADDRAFT_20888, TRIADDRAFT_50478, TRIADDRAFT_23783, TRIADDRAFT_31584, TRIADDRAFT_53594, TRIADDRAFT_50297, TRIADDRAFT_27098, TRIADDRAFT_54143, TRIADDRAFT_54724, TRIADDRAFT_54725, TRIADDRAFT_13664

Subsystem: Drug metabolism - other enzymes